Organism: Actinidia chinensis
Source: MapMan bin assignment (PLAZA 5.0)

Genes assigned to this bin (4):
Actinidia10006, Actinidia32865, Actinidia34107, Actinidia38459

MapMan bin: RNA processing > RNA 3'-end processing > mRNA polyadenylation > Cleavage Factor I (CF-Im) complex > component CPFS5/CFIm25
Identifier: 16.3.1.4.1
Parent bin: RNA processing > RNA 3'-end processing > mRNA polyadenylation > Cleavage Factor I (CF-Im) complex
